Organism: Brevibacillus antibioticus. Proteins placed by automatic annotation (unreviewed entries).

Sub-pathway: D-glyceraldehyde 3-phosphate and glycerone phosphate from D-tagatose 6-phosphate
Step 1 of 2: tagatose-6-phosphate kinase (EC 2.7.1.144). Genes: rbsK (E8L90_01045, A0A4U2Y1C6)
  D-tagatofuranose 6-phosphate + ATP = D-tagatofuranose 1,6-bisphosphate + ADP + H(+) [RHEA:12420]

Pathway: D-tagatose 6-phosphate degradation (carbohydrate metabolism) in Brevibacillus antibioticus.
